Arginine and proline metabolism - Coturnix japonica (Japanese quail)
KEGG pathway cjo00330
Organism: Coturnix japonica (Japanese quail) (Eukaryotes > Animals > Birds > Galliformes)
Projected from a reference pathway through KEGG orthologs, so not all of it need apply to this organism.
Class: Metabolism > Amino acid metabolism

Proline metabolism (module M00972, complete in this genome):
Step 1: L-Ornithine <=> L-Glutamate 5-semialdehyde. L-Ornithine + 2-Oxoglutarate <=> L-Glutamate 5-semialdehyde + L-Glutamate (R00667, EC 2.6.1.13). Catalysed by ornithine--oxo-acid transaminase: OAT (107316285).
Step 2: L-Glutamate 5-semialdehyde <=> (S)-1-Pyrroline-5-carboxylate. L-Glutamate 5-semialdehyde <=> (S)-1-Pyrroline-5-carboxylate + H2O (R03314). Non-enzymatic.
Step 3: (S)-1-Pyrroline-5-carboxylate <=> L-Proline. L-Proline + NAD+ <=> (S)-1-Pyrroline-5-carboxylate + NADH + H+ (R01248, EC 1.5.1.2). Catalysed by pyrroline-5-carboxylate reductase: PYCR3 (107310636), PYCR1 (107322166). Alternatively: L-Proline + NADP+ <=> (S)-1-Pyrroline-5-carboxylate + NADPH + H+ (R01251, EC 1.5.1.2). Catalysed by pyrroline-5-carboxylate reductase: PYCR3, PYCR1.
Step 4: L-Proline => (S)-1-Pyrroline-5-carboxylate. L-Proline + Quinone <=> (S)-1-Pyrroline-5-carboxylate + Hydroquinone (R01253, EC 1.5.5.2). Catalysed by proline dehydrogenase: PRODH (107321433).

Creatine pathway (module M00047, complete in this genome):
Step 1: L-Arginine <=> Guanidinoacetate. L-Arginine + Glycine <=> L-Ornithine + Guanidinoacetate (R00565, EC 2.1.4.1). Catalysed by glycine amidinotransferase: GATM (107318710).
Step 2: Guanidinoacetate => Creatine. S-Adenosyl-L-methionine + Guanidinoacetate <=> S-Adenosyl-L-homocysteine + Creatine (R01883, EC 2.1.1.2). Catalysed by guanidinoacetate N-methyltransferase: GAMT (107325467).
Step 3: Creatine => Phosphocreatine. ATP + Creatine <=> ADP + Phosphocreatine (R01881, EC 2.7.3.2). Catalysed by creatine kinase: CKB (107315300), CKMT2 (107306543), CKMT1A (107318994).
Step 4: Phosphocreatine => Creatinine. Phosphocreatine <=> Creatinine + Orthophosphate (R07420). Non-enzymatic.

Proline biosynthesis, glutamate => proline (module M00015, complete in this genome):
Step 1: L-Glutamate => L-Glutamyl 5-phosphate. ATP + L-Glutamate <=> ADP + L-Glutamyl 5-phosphate (R00239, EC 2.7.2.11). Catalysed by delta-1-pyrroline-5-carboxylate synthetase: ALDH18A1 (107316280).
Step 2: L-Glutamyl 5-phosphate => L-Glutamate 5-semialdehyde. L-Glutamate 5-semialdehyde + Orthophosphate + NADP+ <=> L-Glutamyl 5-phosphate + NADPH + H+ (R03313, EC 1.2.1.41). Catalysed by delta-1-pyrroline-5-carboxylate synthetase: ALDH18A1.
Step 3: L-Glutamate 5-semialdehyde <=> (S)-1-Pyrroline-5-carboxylate. L-Glutamate 5-semialdehyde <=> (S)-1-Pyrroline-5-carboxylate + H2O (R03314). Non-enzymatic.
Step 4: (S)-1-Pyrroline-5-carboxylate <=> L-Proline. Reaction R01251 (PYCR3, PYCR1), as in step 3 of module M00972.

Polyamine biosynthesis, arginine => ornithine => putrescine (module M00134, complete in this genome):
Step 1: L-Arginine => L-Ornithine. L-Arginine + H2O <=> L-Ornithine + Urea (R00551, EC 3.5.3.1). Catalysed by arginase: ARG2 (107314930).
Step 2: L-Ornithine => Putrescine. L-Ornithine <=> Putrescine + CO2 (R00670, EC 4.1.1.17). Catalysed by ornithine decarboxylase: ODC1 (107312224).

GABA biosynthesis, eukaryotes, putrescine => GABA (module M00135, complete in this genome):
Step 1: Putrescine => N-Acetylputrescine. Reaction R01156. No gene is listed for this step.
Step 2: N-Acetylputrescine => N4-Acetylaminobutanal. N-Acetylputrescine + H2O + Oxygen <=> N4-Acetylaminobutanal + Ammonia + Hydrogen peroxide (R04025, EC 1.4.3.4). Catalysed by monoamine oxidase: 107324272, 107324276.
Step 3: N4-Acetylaminobutanal => 4-Acetamidobutanoate. N4-Acetylaminobutanal + NAD+ + H2O <=> 4-Acetamidobutanoate + NADH + H+ (R05050, EC 1.2.1.3). Catalysed by aldehyde dehydrogenase (NAD+): ALDH2 (107321157), ALDH3A2 (107322396); aldehyde dehydrogenase family 9 member A1: ALDH9A1 (107317241); aldehyde dehydrogenase family 7 member A1: ALDH7A1 (107306701).
Step 4: 4-Acetamidobutanoate => 4-Aminobutanoate. Reaction R01987. No gene is listed for this step.

Polyamine biosynthesis, arginine => agmatine => putrescine => spermidine (module M00133, partly present):
Step 1: L-Arginine => Agmatine. L-Arginine <=> Agmatine + CO2 (R00566, EC 4.1.1.19). Catalysed by arginine decarboxylase: AZIN2 (107323960).
Step 2: Agmatine => Putrescine. Reaction R01157. No gene is listed for this step.
Step 3: New starting compound: S-Adenosyl-L-methionine => S-Adenosylmethioninamine. S-Adenosyl-L-methionine + H+ <=> S-Adenosylmethioninamine + CO2 (R00178, EC 4.1.1.50). Catalysed by S-adenosylmethionine decarboxylase: AMD1 (107311788).
Step 4: S-Adenosylmethioninamine + Putrescine => Spermidine. S-Adenosylmethioninamine + Putrescine <=> 5'-Methylthioadenosine + Spermidine (R01920, EC 2.5.1.16). Catalysed by spermidine synthase: SRM (107323520).

Further reactions:
* L-Glutamate 5-semialdehyde => L-Glutamate. L-Glutamate 5-semialdehyde + NADP+ + H2O <=> L-Glutamate + NADPH + H+ (R13148, EC 1.2.1.88). Catalysed by 1-pyrroline-5-carboxylate dehydrogenase: ALDH4A1 (107323509).
* L-Arginine => N(omega)-Hydroxyarginine. L-Arginine + Oxygen + NADPH + H+ <=> N(omega)-Hydroxyarginine + NADP+ + H2O (R00558, EC 1.14.13.39). Catalysed by nitric-oxide synthase, brain: NOS1 (107321466); nitric-oxide synthase, inducible: NOS2 (107322733); nitric-oxide synthase, endothelial: NOS3 (107308662).
* N(omega)-Hydroxyarginine => Nitric oxide. NADPH + 2 N(omega)-Hydroxyarginine + 2 Oxygen + H+ <=> NADP+ + 2 Nitric oxide + 2 L-Citrulline + 2 H2O (R00111, EC 1.14.13.39). Catalysed by nitric-oxide synthase, brain: NOS1; nitric-oxide synthase, inducible: NOS2; nitric-oxide synthase, endothelial: NOS3.
* 4-Guanidinobutanoate <=> 4-Aminobutanoate. 4-Guanidinobutanoate + H2O <=> 4-Aminobutanoate + Urea (R01990, EC 3.5.3.7). Catalysed by taurocyamine/4-guanidinobutanoate/3-guanidinopropanoate hydrolase: AGMAT (107323421).
* 4-Aminobutanoate => 4-Guanidinobutanoate. L-Arginine + 4-Aminobutanoate <=> L-Ornithine + 4-Guanidinobutanoate (R01989, EC 2.1.4.1). Catalysed by glycine amidinotransferase: GATM.
* 4-Aminobutanoate <=> Homocarnosine. ATP + L-Histidine + 4-Aminobutanoate <=> ADP + Orthophosphate + Homocarnosine (R01991, EC 6.3.2.11). Catalysed by carnosine synthase: CARNS1 (107314238).
* 4-Aminobutanoate => Homocarnosine. Homocarnosine + H2O <=> 4-Aminobutanoate + L-Histidine (R01992, EC 3.4.13.18, 3.4.13.20). Catalysed by beta-Ala-His dipeptidase: CNDP1 (107309982); cytosolic nonspecific dipeptidase: CNDP2 (107309961).
* Putrescine => 4-Aminobutyraldehyde. Putrescine + Oxygen + H2O <=> 4-Aminobutyraldehyde + Ammonia + Hydrogen peroxide (R01151, EC 1.4.3.22). Catalysed by diamine oxidase: AOC1 (107308680).
* 4-Aminobutyraldehyde => 4-Aminobutanoate. 4-Aminobutyraldehyde + NADP+ + H2O <=> 4-Aminobutanoate + NADPH + H+ (R01986, EC 1.2.1.3). Catalysed by aldehyde dehydrogenase (NAD+): ALDH2, ALDH3A2; aldehyde dehydrogenase family 9 member A1: ALDH9A1; aldehyde dehydrogenase family 7 member A1: ALDH7A1.
* 4-Aminobutyraldehyde => 4-Aminobutanoate. 4-Aminobutyraldehyde + NAD+ + H2O <=> 4-Aminobutanoate + NADH + H+ (R02549, EC 1.2.1.3). Catalysed by aldehyde dehydrogenase (NAD+): ALDH2, ALDH3A2; aldehyde dehydrogenase family 9 member A1: ALDH9A1; aldehyde dehydrogenase family 7 member A1: ALDH7A1.
* Putrescine => N-Acetylputrescine. Acetyl-CoA + Putrescine <=> CoA + N-Acetylputrescine (R01154, EC 2.3.1.57). Catalysed by diamine N-acetyltransferase: SAT1 (107325080).
* S-Adenosylmethioninamine + Spermidine => Spermine. S-Adenosylmethioninamine + Spermidine <=> 5'-Methylthioadenosine + Spermine (R02869, EC 2.5.1.22). Catalysed by spermine synthase: SMS (107324967).
* Spermine => Spermidine. Spermine + Oxygen + H2O <=> Spermidine + 3-Aminopropanal + Hydrogen peroxide (R09076, EC 1.5.3.16). Catalysed by spermine oxidase: SMOX (107314119).
* L-Glutamate 5-semialdehyde => L-Glutamate. L-Glutamate 5-semialdehyde + NAD+ + H2O <=> L-Glutamate + NADH + H+ (R00245, EC 1.2.1.88). Catalysed by 1-pyrroline-5-carboxylate dehydrogenase: ALDH4A1.
* (S)-1-Pyrroline-5-carboxylate => L-Glutamate. (S)-1-Pyrroline-5-carboxylate + NAD+ + 2 H2O <=> L-Glutamate + NADH + H+ (R00707, EC 1.2.1.88). Catalysed by 1-pyrroline-5-carboxylate dehydrogenase: ALDH4A1.
* L-Proline => Hydroxyproline. L-Proline + 2-Oxoglutarate + Oxygen <=> Hydroxyproline + Succinate + CO2 (R01252, EC 1.14.11.2). Catalysed by prolyl 4-hydroxylase: P4HA3 (107308628), P4HA1 (107315698), P4HA2 (107320086).
* L-1-Pyrroline-3-hydroxy-5-carboxylate => Hydroxyproline. Hydroxyproline + NAD+ <=> L-1-Pyrroline-3-hydroxy-5-carboxylate + NADH + H+ (R03291, EC 1.5.1.2). Catalysed by pyrroline-5-carboxylate reductase: PYCR3, PYCR1.
* L-1-Pyrroline-3-hydroxy-5-carboxylate => Hydroxyproline. Hydroxyproline + NADP+ <=> L-1-Pyrroline-3-hydroxy-5-carboxylate + NADPH + H+ (R03293, EC 1.5.1.2). Catalysed by pyrroline-5-carboxylate reductase: PYCR3, PYCR1.
* L-4-Hydroxyglutamate semialdehyde => L-erythro-4-Hydroxyglutamate. L-erythro-4-Hydroxyglutamate + NADH + H+ <=> L-4-Hydroxyglutamate semialdehyde + NAD+ + H2O (R05051, EC 1.2.1.88). Catalysed by 1-pyrroline-5-carboxylate dehydrogenase: ALDH4A1.
* L-erythro-4-Hydroxyglutamate => (4R)-4-Hydroxy-2-oxoglutarate. L-erythro-4-Hydroxyglutamate + 2-Oxoglutarate <=> (4R)-4-Hydroxy-2-oxoglutarate + L-Glutamate (R05052, EC 2.6.1.1). Catalysed by aspartate aminotransferase, cytoplasmic: GOT1 (107316032); aspartate aminotransferase, mitochondrial: GOT2 (107319061).
* (4R)-4-Hydroxy-2-oxoglutarate => Glyoxylate + Pyruvate. (4R)-4-Hydroxy-2-oxoglutarate <=> Pyruvate + Glyoxylate (R00471, EC 4.1.3.16). Catalysed by 4-hydroxy-2-oxoglutarate aldolase: HOGA1 (107316003).
* L-1-Pyrroline-3-hydroxy-5-carboxylate => L-erythro-4-Hydroxyglutamate. L-1-Pyrroline-3-hydroxy-5-carboxylate + NAD+ + 2 H2O <=> L-erythro-4-Hydroxyglutamate + NADH + H+ (R04444, EC 1.2.1.88). Catalysed by 1-pyrroline-5-carboxylate dehydrogenase: ALDH4A1.
* L-1-Pyrroline-3-hydroxy-5-carboxylate => L-erythro-4-Hydroxyglutamate. L-1-Pyrroline-3-hydroxy-5-carboxylate + NADP+ + 2 H2O <=> L-erythro-4-Hydroxyglutamate + NADPH + H+ (R04445, EC 1.2.1.88). Catalysed by 1-pyrroline-5-carboxylate dehydrogenase: ALDH4A1.
* D-Proline => 1-Pyrroline-2-carboxylate. D-Proline + Oxygen <=> 1-Pyrroline-2-carboxylate + Hydrogen peroxide (R02894, EC 1.4.3.3). Catalysed by D-amino-acid oxidase: DAO (107321301).
* Peptide => L-Proline. Peptide + H2O <=> L-Proline + Peptide (R00135, EC 3.4.11.5). Catalysed by cytosol aminopeptidase: LAP3 (107313993).
* trans-3-Hydroxy-L-proline => 1-Pyrroline-2-carboxylate. trans-3-Hydroxy-L-proline <=> 1-Pyrroline-2-carboxylate + H2O (R04374, EC 4.2.1.77). Catalysed by trans-L-3-hydroxyproline dehydratase: L3HYPDH (107315418).

Compounds on the reference map, across all species:
Peptide; S-Adenosyl-L-methionine; Pyruvate; L-Glutamate; Glyoxylate; L-Arginine; L-Ornithine; Urea; Putrescine; L-Proline; Agmatine; Sarcosine; p-Coumaroyl-CoA; Creatine; Spermidine; 4-Aminobutanoate; Feruloyl-CoA; 5-Aminopentanoate; N-Carbamoylputrescine; L-Aspartate 4-semialdehyde; Nitric oxide; 4-Aminobutyraldehyde; Guanidinoacetate; Spermine; D-Proline; Creatinine; Homocarnosine; 1,3-Diaminopropane; 4-Guanidinobutanoate; N-Carbamoylsarcosine; 5-Amino-2-oxopentanoic acid; S-Adenosylmethioninamine; Hydroxyproline; L-Glutamate 5-semialdehyde; N-Acetyl-L-glutamate 5-semialdehyde; Nopaline; Phosphocreatine; N-Methylhydantoin; 4-Guanidinobutanal; N-Acetylputrescine; 4-Acetamidobutanoate; 4-Guanidinobutanamide; Phosphoguanidinoacetate; L-Glutamyl 5-phosphate; N2-Succinyl-L-arginine; Norspermidine; N2-Succinyl-L-ornithine; 1-Pyrroline-2-carboxylate; 5-Guanidino-2-oxopentanoate; (S)-1-Pyrroline-5-carboxylate; Octopine; L-1-Pyrroline-3-hydroxy-5-carboxylate; trans-3-Hydroxy-L-proline; N-Succinyl-L-glutamate; N-Succinyl-L-glutamate 5-semialdehyde; N(omega)-Hydroxyarginine; N4-Acetylaminobutanal; L-4-Hydroxyglutamate semialdehyde; L-Arginine phosphate; (4R)-4-Hydroxy-2-oxoglutarate; L-erythro-4-Hydroxyglutamate; Feruloylputrescine; gamma-L-Glutamylputrescine; gamma-Glutamyl-gamma-aminobutyraldehyde; 4-(L-gamma-Glutamylamino)butanoate; Carboxyspermidine; Carboxynorspermidine; p-Coumaroylputrescine; cis-3-Hydroxy-L-proline

Modules complete in this genome:
* Polyamine biosynthesis, arginine => ornithine => putrescine (M00134)
* GABA biosynthesis, eukaryotes, putrescine => GABA (M00135)
* Creatine pathway (M00047)
* Proline biosynthesis, glutamate => proline (M00015)
* Proline degradation, proline => glutamate (M00970)
* Proline metabolism (M00972)

Related pathways:
* Citrate cycle (TCA cycle); Arginine biosynthesis; Alanine, aspartate and glutamate metabolism; Glycine, serine and threonine metabolism; Cysteine and methionine metabolism; Lysine degradation; beta-Alanine metabolism; D-Amino acid metabolism; Glutathione metabolism; Glyoxylate and dicarboxylate metabolism; Butanoate metabolism; Pantothenate and CoA biosynthesis
